L-tryptophan biosynthesis in Flagellimonas alvinocaridis

Class: Amino-acid biosynthesis. Proteins placed by automatic annotation (unreviewed entries).

Sub-pathway: L-tryptophan from chorismate
Step 2 of 5: anthranilate phosphoribosyltransferase (EC 2.4.2.18). Genes: trpD (EZV76_09700, A0A4S8RN51)
  N-(5-phospho-beta-D-ribosyl)anthranilate + diphosphate = 5-phospho-alpha-D-ribose 1-diphosphate + anthranilate [RHEA:11768]
Step 3 of 5: phosphoribosylanthranilate isomerase (EC 5.3.1.24). Genes: trpF (EZV76_09710, A0A4S8RKT5)
  N-(5-phospho-beta-D-ribosyl)anthranilate = 1-(2-carboxyphenylamino)-1-deoxy-D-ribulose 5-phosphate [RHEA:21540]
Step 4 of 5: indole-3-glycerol-phosphate synthase (EC 4.1.1.48). Genes: trpC (EZV76_09705, A0A4S8RMQ5)
  1-(2-carboxyphenylamino)-1-deoxy-D-ribulose 5-phosphate + H(+) = (1S,2R)-1-C-(indol-3-yl)glycerol 3-phosphate + CO2 + H2O [RHEA:23476]
Step 5 of 5: tryptophan synthase (EC 4.2.1.20). Genes: trpA (EZV76_09720, A0A4S8RQ05), trpB (EZV76_09715, A0A4S8RYB3)
  (1S,2R)-1-C-(indol-3-yl)glycerol 3-phosphate + L-serine = D-glyceraldehyde 3-phosphate + L-tryptophan + H2O [RHEA:10532]
